Purine metabolism - Immundisolibacter cernigliae
KEGG pathway gbi00230
Organism: Immundisolibacter cernigliae (Prokaryotes > Bacteria > other Gammaproteobacteria > Immundisolibacter)
The steps and any description are KEGG's general ones. This genome's genes are matched to them by orthology.
Class: Metabolism > Nucleotide metabolism

## Guanine ribonucleotide biosynthesis, IMP => GDP,GTP (module M00050, complete in this genome)
(1) IMP => Xanthosine 5'-phosphate. IMP + NAD+ + H2O <=> Xanthosine 5'-phosphate + NADH + H+ (R01130, EC 1.1.1.205). Catalysed by IMP dehydrogenase: PG2T_10330.
(2) Xanthosine 5'-phosphate => GMP. ATP + Xanthosine 5'-phosphate + Ammonia <=> AMP + Diphosphate + GMP (R01230, EC 6.3.5.2). Catalysed by GMP synthase (glutamine-hydrolysing): guaA (PG2T_10335). Alternatively: ATP + Xanthosine 5'-phosphate + L-Glutamine + H2O <=> AMP + Diphosphate + GMP + L-Glutamate (R01231, EC 6.3.5.2). Catalysed by GMP synthase (glutamine-hydrolysing): guaA.
(3) GMP <=> GDP. ATP + GMP <=> ADP + GDP (R00332, EC 2.7.4.8). Catalysed by guanylate kinase: gmk (PG2T_04940).
(4) GDP <=> GTP. ATP + GDP <=> ADP + GTP (R00330, EC 2.7.4.6). Catalysed by nucleoside-diphosphate kinase: PG2T_14925.

## Adenine ribonucleotide biosynthesis, IMP => ADP,ATP (module M00049, complete in this genome)
(1) IMP => N6-(1,2-Dicarboxyethyl)-AMP. GTP + IMP + L-Aspartate <=> GDP + Orthophosphate + N6-(1,2-Dicarboxyethyl)-AMP (R01135, EC 6.3.4.4). Catalysed by adenylosuccinate synthase: PG2T_07605.
(2) N6-(1,2-Dicarboxyethyl)-AMP => AMP. N6-(1,2-Dicarboxyethyl)-AMP <=> Fumarate + AMP (R01083, EC 4.3.2.2). Catalysed by adenylosuccinate lyase: PG2T_04455.
(3) AMP <=> ADP. ATP + AMP <=> 2 ADP (R00127, EC 2.7.4.3). Catalysed by adenylate kinase: PG2T_08790.
(4) ADP <=> ATP. ATP + NDP <=> ADP + Nucleoside triphosphate (R00331, EC 2.7.4.6). Catalysed by nucleoside-diphosphate kinase: PG2T_14925.

## De novo purine biosynthesis, PRPP + glutamine => IMP (module M00048, partly present)
(1) 5-Phospho-alpha-D-ribose 1-diphosphate + L-Glutamine => 5-Phosphoribosylamine. 5-Phosphoribosylamine + Diphosphate + L-Glutamate <=> L-Glutamine + 5-Phospho-alpha-D-ribose 1-diphosphate + H2O (R01072, EC 2.4.2.14). Catalysed by amidophosphoribosyltransferase: PG2T_09255.
(2) 5-Phosphoribosylamine => 5'-Phosphoribosylglycinamide. ATP + 5-Phosphoribosylamine + Glycine <=> ADP + Orthophosphate + 5'-Phosphoribosylglycinamide (R04144, EC 6.3.4.13). Catalysed by phosphoribosylamine---glycine ligase: PG2T_02910.
(3) 5'-Phosphoribosylglycinamide => 5'-Phosphoribosyl-N-formylglycinamide. 10-Formyltetrahydrofolate + 5'-Phosphoribosylglycinamide <=> Tetrahydrofolate + 5'-Phosphoribosyl-N-formylglycinamide (R04325, EC 2.1.2.2). Catalysed by phosphoribosylglycinamide formyltransferase 1: PG2T_08460. Alternatively: Formate + ATP + 5'-Phosphoribosylglycinamide <=> ADP + Orthophosphate + 5'-Phosphoribosyl-N-formylglycinamide (R06974, EC 6.3.1.21). Catalysed by phosphoribosylglycinamide formyltransferase 2: PG2T_00795.
(4) 5'-Phosphoribosyl-N-formylglycinamide => 2-(Formamido)-N1-(5'-phosphoribosyl)acetamidine. Reaction R04463. No gene is listed for this step.
(5) 2-(Formamido)-N1-(5'-phosphoribosyl)acetamidine => Aminoimidazole ribotide. ATP + 2-(Formamido)-N1-(5'-phosphoribosyl)acetamidine <=> ADP + Orthophosphate + Aminoimidazole ribotide (R04208, EC 6.3.3.1). Catalysed by phosphoribosylformylglycinamidine cyclo-ligase: PG2T_08465.
(6) Aminoimidazole ribotide => 5-Carboxyamino-1-(5-phospho-D-ribosyl)imidazole. ATP + Aminoimidazole ribotide + HCO3- <=> ADP + Orthophosphate + 5-Carboxyamino-1-(5-phospho-D-ribosyl)imidazole (R07404, EC 6.3.4.18). Catalysed by 5-(carboxyamino)imidazole ribonucleotide synthase: PG2T_03005.
(7) 5-Carboxyamino-1-(5-phospho-D-ribosyl)imidazole <=> 1-(5-Phospho-D-ribosyl)-5-amino-4-imidazolecarboxylate (R07405, EC 5.4.99.18). Catalysed by 5-(carboxyamino)imidazole ribonucleotide mutase: PG2T_03010.
(8) 1-(5-Phospho-D-ribosyl)-5-amino-4-imidazolecarboxylate <=> 1-(5'-Phosphoribosyl)-5-amino-4-(N-succinocarboxamide)-imidazole. ATP + 1-(5-Phospho-D-ribosyl)-5-amino-4-imidazolecarboxylate + L-Aspartate <=> ADP + Orthophosphate + 1-(5'-Phosphoribosyl)-5-amino-4-(N-succinocarboxamide)-imidazole (R04591, EC 6.3.2.6). Catalysed by phosphoribosylaminoimidazole-succinocarboxamide synthase: PG2T_14515.
(9) 1-(5'-Phosphoribosyl)-5-amino-4-(N-succinocarboxamide)-imidazole <=> 1-(5'-Phosphoribosyl)-5-amino-4-imidazolecarboxamide. 1-(5'-Phosphoribosyl)-5-amino-4-(N-succinocarboxamide)-imidazole <=> Fumarate + 1-(5'-Phosphoribosyl)-5-amino-4-imidazolecarboxamide (R04559, EC 4.3.2.2). Catalysed by adenylosuccinate lyase: PG2T_04455.
(10) 1-(5'-Phosphoribosyl)-5-amino-4-imidazolecarboxamide => 1-(5'-Phosphoribosyl)-5-formamido-4-imidazolecarboxamide. 10-Formyltetrahydrofolate + 1-(5'-Phosphoribosyl)-5-amino-4-imidazolecarboxamide <=> Tetrahydrofolate + 1-(5'-Phosphoribosyl)-5-formamido-4-imidazolecarboxamide (R04560, EC 2.1.2.3). Catalysed by phosphoribosylaminoimidazolecarboxamide formyltransferase / IMP cyclohydrolase: purH (PG2T_02920).
(11) 1-(5'-Phosphoribosyl)-5-formamido-4-imidazolecarboxamide <=> IMP. IMP + H2O <=> 1-(5'-Phosphoribosyl)-5-formamido-4-imidazolecarboxamide (R01127, EC 3.5.4.10). Catalysed by phosphoribosylaminoimidazolecarboxamide formyltransferase / IMP cyclohydrolase: purH.

## Adenine ribonucleotide degradation, AMP => Urate (module M00958, partly present)
(1) AMP => IMP. Reaction R00181. No gene is listed for this step.
(2) IMP => Inosine. IMP + H2O <=> Inosine + Orthophosphate (R01126, EC 3.1.3.5, 3.1.3.-). Catalysed by 5'-nucleotidase: PG2T_03585; GMP/IMP 5'-nucleotidase: PG2T_08320.
(3) From the substrate of step 1: AMP => Adenosine. AMP + H2O <=> Adenosine + Orthophosphate (R00183, EC 3.1.3.5). Catalysed by 5'-nucleotidase: PG2T_03585.
(4) Adenosine => Inosine. Adenosine + H2O <=> Inosine + Ammonia (R01560, EC 3.5.4.4). Catalysed by purine-nucleoside/S-methyl-5'-thioadenosine phosphorylase / adenosine deaminase: PG2T_11590.
(5) Inosine <=> Hypoxanthine. Inosine + Orthophosphate <=> Hypoxanthine + alpha-D-Ribose 1-phosphate (R01863, EC 2.4.2.1). Catalysed by purine-nucleoside/S-methyl-5'-thioadenosine phosphorylase / adenosine deaminase: PG2T_11590; purine/pyrimidine-nucleoside phosphorylase: PG2T_01895.
(6) Hypoxanthine => Xanthine. Reaction R01768 or R01769. No gene is listed for this step.
(7) Xanthine => Urate. Reaction R02103 or R02107. No gene is listed for this step.

## Guanine ribonucleotide degradation, GMP => Urate (module M00959, partly present)
(1) GMP => Guanosine. GMP + H2O <=> Guanosine + Orthophosphate (R01227, EC 3.1.3.5, 3.1.3.-). Catalysed by 5'-nucleotidase: PG2T_03585; GMP/IMP 5'-nucleotidase: PG2T_08320.
(2) Guanosine <=> Guanine. Guanosine + Orthophosphate <=> Guanine + alpha-D-Ribose 1-phosphate (R02147, EC 2.4.2.1). Catalysed by purine-nucleoside/S-methyl-5'-thioadenosine phosphorylase / adenosine deaminase: PG2T_11590; purine/pyrimidine-nucleoside phosphorylase: PG2T_01895.
(3) Guanine => Xanthine. Reaction R01676. No gene is listed for this step.
(4) Xanthine => Urate. Reaction R02103 or R02107. No gene is listed for this step.

## Further reactions
* D-Ribose 5-phosphate => 5-Phospho-alpha-D-ribose 1-diphosphate. ATP + D-Ribose 5-phosphate <=> AMP + 5-Phospho-alpha-D-ribose 1-diphosphate (R01049, EC 2.7.6.1). Catalysed by ribose-phosphate pyrophosphokinase: PG2T_07180.
* Hypoxanthine => IMP. IMP + Diphosphate <=> Hypoxanthine + 5-Phospho-alpha-D-ribose 1-diphosphate (R01132, EC 2.4.2.8). Catalysed by hypoxanthine phosphoribosyltransferase: PG2T_04060.
* dAMP <=> dADP. ATP + dAMP <=> ADP + dADP (R01547, EC 2.7.4.3). Catalysed by adenylate kinase: PG2T_08790.
* dADP <=> dATP. ATP + dADP <=> ADP + dATP (R01137, EC 2.7.4.6). Catalysed by nucleoside-diphosphate kinase: PG2T_14925.
* dAMP <=> Deoxyadenosine. dAMP + H2O <=> Deoxyadenosine + Orthophosphate (R02088, EC 3.1.3.5). Catalysed by 5'-nucleotidase: PG2T_03585.
* Adenosine <=> AMP. ATP + Adenosine <=> ADP + AMP (R00185, EC 2.7.1.20). Catalysed by adenosine kinase: PG2T_07670.
* Adenosine <=> Adenine. Adenosine + Orthophosphate <=> Adenine + alpha-D-Ribose 1-phosphate (R01561, EC 2.4.2.1). Catalysed by purine-nucleoside/S-methyl-5'-thioadenosine phosphorylase / adenosine deaminase: PG2T_11590; purine/pyrimidine-nucleoside phosphorylase: PG2T_01895.
* Xanthine => Xanthosine 5'-phosphate. Xanthosine 5'-phosphate + Diphosphate <=> Xanthine + 5-Phospho-alpha-D-ribose 1-diphosphate (R02142, EC 2.4.2.8). Catalysed by hypoxanthine phosphoribosyltransferase: PG2T_04060.
* Xanthosine 5'-phosphate => Xanthosine. Xanthosine 5'-phosphate + H2O <=> Xanthosine + Orthophosphate (R02719, EC 3.1.3.5). Catalysed by 5'-nucleotidase: PG2T_03585.
* Xanthosine <=> Xanthine. Xanthosine + Orthophosphate <=> Xanthine + alpha-D-Ribose 1-phosphate (R02297, EC 2.4.2.1). Catalysed by purine/pyrimidine-nucleoside phosphorylase: PG2T_01895.
* Urea => HCO3- + Ammonia. Urea + 2 H2O <=> HCO3- + 2 Ammonia (R13420, EC 3.5.1.5). Catalysed by urease subunit alpha: ureC (PG2T_02365); urease subunit beta: ureB (PG2T_02370); urease subunit gamma: ureA (PG2T_02400).
* P1,P4-Bis(5'-adenosyl)tetraphosphate => ADP. P1,P4-Bis(5'-adenosyl)tetraphosphate + H2O <=> 2 ADP (R00125, EC 3.6.1.41). Catalysed by bis(5'-nucleosyl)-tetraphosphatase (symmetrical): PG2T_13535.
* ATP => AMP. ATP + H2O <=> AMP + Diphosphate (R00087, EC 3.6.1.9). Catalysed by nucleoside triphosphate diphosphatase: mazG (PG2T_04010).
* ATP => 3',5'-Cyclic AMP. ATP <=> 3',5'-Cyclic AMP + Diphosphate (R00089, EC 4.6.1.1). Catalysed by adenylate cyclase: PG2T_09825.
* Guanine => GMP. GMP + Diphosphate <=> Guanine + 5-Phospho-alpha-D-ribose 1-diphosphate (R01229, EC 2.4.2.8). Catalysed by hypoxanthine phosphoribosyltransferase: PG2T_04060.
* dGDP <=> dGTP. ATP + dGDP <=> ADP + dGTP (R01857, EC 2.7.4.6). Catalysed by nucleoside-diphosphate kinase: PG2T_14925.
* dGTP => dGMP. dGTP + H2O <=> dGMP + Diphosphate (R01855, EC 3.6.1.-). Catalysed by XTP/dITP diphosphohydrolase: PG2T_03885.
* dGMP <=> Deoxyguanosine. dGMP + H2O <=> Deoxyguanosine + Orthophosphate (R01968, EC 3.1.3.5). Catalysed by 5'-nucleotidase: PG2T_03585.
* dGMP <=> dGDP. ATP + dGMP <=> ADP + dGDP (R02090, EC 2.7.4.8). Catalysed by guanylate kinase: gmk.
* N6-Succino-2-amino-2'-deoxyadenylate => dZMP. N6-Succino-2-amino-2'-deoxyadenylate <=> dZMP + Fumarate (R12851, EC 4.3.2.2). Catalysed by adenylosuccinate lyase: PG2T_04455.
* dZMP => dZDP. dZMP + ATP <=> dZDP + ADP (R12852, EC 2.7.4.8). Catalysed by guanylate kinase: gmk.
* dZDP => dZTP. dZDP + ATP <=> dZTP + ADP (R12853, EC 2.7.4.6). Catalysed by nucleoside-diphosphate kinase: PG2T_14925.
* dGTP => Deoxyguanosine. dGTP + H2O <=> Deoxyguanosine + Triphosphate (R01856, EC 3.1.5.1). Catalysed by dGTPase: PG2T_04790.
* GTP => GMP. GTP + H2O <=> GMP + Diphosphate (R00426, EC 3.6.1.9). Catalysed by nucleoside triphosphate diphosphatase: mazG.
* GTP => Guanosine 3'-diphosphate 5'-triphosphate. ATP + GTP <=> AMP + Guanosine 3'-diphosphate 5'-triphosphate (R00429, EC 2.7.6.5). Catalysed by GTP diphosphokinase / guanosine-3',5'-bis(diphosphate) 3'-diphosphatase: PG2T_07720.
* Guanosine 3'-diphosphate 5'-triphosphate <=> Guanosine 3',5'-bis(diphosphate). Guanosine 3'-diphosphate 5'-triphosphate + H2O <=> Guanosine 3',5'-bis(diphosphate) + Orthophosphate (R03409, EC 3.6.1.11, 3.6.1.40). Catalysed by exopolyphosphatase / guanosine-5'-triphosphate,3'-diphosphate pyrophosphatase: PG2T_10760.
* Guanosine 3',5'-bis(diphosphate) <=> GDP. Guanosine 3',5'-bis(diphosphate) + H2O <=> GDP + Diphosphate (R00336, EC 3.1.7.2). Catalysed by GTP diphosphokinase / guanosine-3',5'-bis(diphosphate) 3'-diphosphatase: PG2T_07720.
* GTP => 3',5'-Cyclic GMP. GTP <=> 3',5'-Cyclic GMP + Diphosphate (R00434, EC 4.6.1.1). Catalysed by adenylate cyclase: PG2T_09825.
* IDP <=> ITP. ATP + IDP <=> ADP + ITP (R00722, EC 2.7.4.6). Catalysed by nucleoside-diphosphate kinase: PG2T_14925.
* ITP => IMP. ITP + H2O <=> IMP + Diphosphate (R00720, EC 3.6.1.66). Catalysed by XTP/dITP diphosphohydrolase: PG2T_03885; nucleoside triphosphate diphosphatase: mazG.
* ADP-ribose => D-Ribose 5-phosphate. ADP-ribose + H2O <=> AMP + D-Ribose 5-phosphate (R01054, EC 3.6.1.13, 3.6.1.-). Catalysed by ADP-ribose diphosphatase: nudF (PG2T_02710).
* alpha-D-Ribose 1-phosphate <=> D-Ribose 5-phosphate (R01057, EC 5.4.2.2). Catalysed by phosphoglucomutase: PG2T_12720; phosphomannomutase / phosphoglucomutase: PG2T_08055.
* XTP => Xanthosine 5'-phosphate. XTP + H2O <=> Xanthosine 5'-phosphate + Diphosphate (R02720, EC 3.6.1.66). Catalysed by XTP/dITP diphosphohydrolase: PG2T_03885.
* dIDP <=> dITP. ATP + dIDP <=> ADP + dITP (R03530, EC 2.7.4.6). Catalysed by nucleoside-diphosphate kinase: PG2T_14925.
* dITP => 2'-Deoxyinosine 5'-phosphate. dITP + H2O <=> 2'-Deoxyinosine 5'-phosphate + Diphosphate (R03531, EC 3.6.1.66). Catalysed by XTP/dITP diphosphohydrolase: PG2T_03885.
* Sulfate => Adenylyl sulfate. ATP + Sulfate <=> Diphosphate + Adenylyl sulfate (R00529, EC 2.7.7.4). Catalysed by bifunctional enzyme CysN/CysC: PG2T_07880; sulfate adenylyltransferase subunit 2: PG2T_07885.
* Adenylyl sulfate => 3'-Phosphoadenylyl sulfate. ATP + Adenylyl sulfate <=> ADP + 3'-Phosphoadenylyl sulfate (R00509, EC 2.7.1.25). Catalysed by bifunctional enzyme CysN/CysC: PG2T_07880.

## Modules complete in this genome
* Adenine ribonucleotide biosynthesis, IMP => ADP,ATP (M00049)
* Guanine ribonucleotide biosynthesis, IMP => GDP,GTP (M00050)
* PRPP biosynthesis, ribose-5P => PRPP (M00005)
